One subsystem of ecModel (Yeast-Species-GEMs, ec_Saccharomyces_cerevisiae_GEM), a genome-scale metabolic model of Saccharomyces cerevisiae S288C: 6 reactions and 5 genes.

1. glutamate dehydrogenase (NAD) (No1)
   H2O + L-glutamate + NAD + 1.1574e-05 prot_P33327 → 2-oxoglutarate + ammonium + H+ + NADH  (cytoplasm)
   Genes: GDH2

2. glutamate dehydrogenase (NADP) (arm)
   2-oxoglutarate + ammonium + H+ + NADPH → pmet_r_0471  (cytoplasm)
   Genes: GDH3 or GDH1

3. glutamate dehydrogenase (NADP) (No1)
   pmet_r_0471 + 1.8884e-08 prot_P39708 → H2O + L-glutamate + NADP(+)  (cytoplasm)
   Genes: GDH3

4. glutamine synthetase (No1)
   ammonium + ATP + L-glutamate + 3.9124e-05 prot_P32288 → ADP + H+ + L-glutamine + phosphate  (cytoplasm)
   Genes: GLN1

5. glutamate synthase (NADH2) (No1)
   2-oxoglutarate + H+ + L-glutamine + NADH + 8.6806e-06 prot_Q12680 → 2 L-glutamate + NAD  (cytoplasm)
   Genes: GLT1

6. glutamate dehydrogenase (NADP) (No2)
   pmet_r_0471 + 1.8884e-08 prot_P07262 → H2O + L-glutamate + NADP(+)  (cytoplasm)
   Genes: GDH1

Genes: GDH2, GDH3, GDH1, GLT1, GLN1

Subsystem: Nitrogen metabolism